Pathway: D-Amino acid metabolism - Brevibacterium aurantiacum
KEGG pathway blin00470
Organism: Brevibacterium aurantiacum (Prokaryotes > Bacteria > Actinomycetota > Brevibacterium)
The steps and any description are KEGG's general ones. This genome's genes are matched to them by orthology.
Class: Metabolism > Metabolism of other amino acids

Reactions
  1-Pyrroline-4-hydroxy-2-carboxylate => 2,5-Dioxopentanoate. 1-Pyrroline-4-hydroxy-2-carboxylate + H2O <=> 2,5-Dioxopentanoate + Ammonia (R02280, EC 3.5.4.22). Catalysed by 1-pyrroline-4-hydroxy-2-carboxylate deaminase: BLSMQ_1342.
  D-Arginine => D-Ornithine. D-Arginine + H2O <=> D-Ornithine + Urea (R02458, EC 3.5.3.10). Catalysed by guanidinobutyrase / D-arginase: BLSMQ_2880.
  L-Alanine <=> D-Alanine (R00401, EC 5.1.1.1). Catalysed by alanine racemase: BLSMQ_2959.
  D-Alanine => D-Alanyl-D-alanine. ATP + 2 D-Alanine <=> ADP + Orthophosphate + D-Alanyl-D-alanine (R01150, EC 6.3.2.4). Catalysed by D-alanine-D-alanine ligase: BLSMQ_2612.
  L-Aspartate <=> D-Aspartate (R00491, EC 5.1.1.13). Catalysed by aspartate racemase: BLSMQ_2462.
  D-Glutamine => D-Glutamate. D-Glutamine + H2O <=> D-Glutamate + Ammonia (R01579, EC 3.5.1.2). Catalysed by glutaminase: BLSMQ_2706; phosphoribosylformylglycinamidine synthase subunit PurQ / glutaminase: BLSMQ_0672.
  D-Glutamate => UDP-N-acetylmuramoyl-L-alanyl-D-glutamate. ATP + UDP-N-acetylmuramoyl-L-alanine + D-Glutamate <=> ADP + Orthophosphate + UDP-N-acetylmuramoyl-L-alanyl-D-glutamate (R02783, EC 6.3.2.9). Catalysed by UDP-N-acetylmuramoylalanine--D-glutamate ligase: BLSMQ_2344.
  L-Glutamate <=> D-Glutamate (R00260, EC 5.1.1.3). Catalysed by glutamate racemase: BLSMQ_0388.
  D-Serine <=> Pyruvate. D-Serine <=> Pyruvate + Ammonia (R00221, EC 4.3.1.18). Catalysed by D-serine dehydratase: BLSMQ_3772.
  D-Phenylalanine => Phenylpyruvate. D-Phenylalanine + H2O + Quinone <=> Phenylpyruvate + Ammonia + Hydroquinone (R01374, EC 1.4.5.1). Catalysed by D-amino-acid dehydrogenase: BLSMQ_3424.
  D-Cysteine => Pyruvate. D-Cysteine + H2O <=> Hydrogen sulfide + Ammonia + Pyruvate (R01874, EC 4.4.1.15). Catalysed by D-cysteine desulfhydrase: BLSMQ_1385.
  L-Proline <=> D-Proline (R01255, EC 5.1.1.4). Catalysed by proline racemase: BLSMQ_0763, BLSMQ_3422.
  LL-2,6-Diaminoheptanedioate <=> meso-2,6-Diaminoheptanedioate (R02735, EC 5.1.1.7). Catalysed by diaminopimelate epimerase: BLSMQ_2493.
  meso-2,6-Diaminoheptanedioate => L-Lysine. meso-2,6-Diaminoheptanedioate <=> L-Lysine + CO2 (R00451, EC 4.1.1.20). Catalysed by diaminopimelate decarboxylase: BLSMQ_1746, BLSMQ_3321.

Compounds on the reference map, across all species
Pyruvate; L-Glutamate; 2-Oxoglutarate; Oxaloacetate; Glycine; L-Alanine; L-Lysine; L-Aspartate; L-Arginine; L-Glutamine; L-Serine; L-Methionine; L-Ornithine; L-Phenylalanine; Acetaldehyde; L-Cysteine; D-Alanine; Putrescine; L-Histidine; L-Proline; Phenylpyruvate; L-Threonine; D-Glutamate; D-Aspartate; 5-Aminopentanoate; 2,5-Dioxopentanoate; D-Ornithine; N-Acetyl-L-glutamate; LL-2,6-Diaminoheptanedioate; meso-2,6-Diaminoheptanedioate; UDP-N-acetylmuramoyl-L-alanyl-D-glutamate; D-Lysine; D-Serine; D-Proline; D-Arginine; D-Cysteine; D-Glutamine; D-Threonine; D-Methionine; D-Alanyl-D-alanine; 5-Amino-2-oxopentanoic acid; Hydroxyproline; 4-Methylthio-2-oxobutanoic acid; Bacitracin; Cadaverine; D-Lombricine; 5-Oxo-D-proline; D-Phenylalanine; N-Phospho-D-lombricine; 6-Amino-2-oxohexanoate; 2-Amino-4-oxopentanoic acid; cis-4-Hydroxy-D-proline; 1-Pyrroline-2-carboxylate; 5-Guanidino-2-oxopentanoate; 5-D-Glutamyl-D-glutamyl-peptide; (2R,4S)-2,4-Diaminopentanoate; O-D-Alanyl-poly(ribitol phosphate); 1-Pyrroline-4-hydroxy-2-carboxylate; D-Alanyl-alanyl-poly(glycerolphosphate); (2R,5S)-2,5-Diaminohexanoate; N-Acetyl-D-phenylalanine; 2-Amino-5-oxohexanoate; Linatine; 2-Oxo-4-hydroxy-5-aminovalerate; Pyrrole-2-carboxylate; D-Histidine; Staphylopine; (2S)-2-Amino-4-{[(1R)-1-carboxy-2-(1H-imidazol-4-yl)ethyl]amino}butanoate; N-Acetyl-D-glutamate

Related pathways
  Glycolysis / Gluconeogenesis; Citrate cycle (TCA cycle); Alanine, aspartate and glutamate metabolism; Glycine, serine and threonine metabolism; Cysteine and methionine metabolism; Lysine biosynthesis; Lysine degradation; Arginine and proline metabolism; Histidine metabolism; Phenylalanine metabolism; Peptidoglycan biosynthesis; Pyruvate metabolism
